EMBL GEMs Methylocapsa acidiphila B2: Histidine metabolism
Organism: Methylocapsa acidiphila B2
9 reactions and 11 genes.
The model file names no subsystems; reactions are grouped by the subsystem or pathway that their identifiers have in BiGG, VMH, KEGG or MetaCyc, so a group may be only a fragment of its pathway.

1. Histidinol-phosphatase (HISTP), EC 3.1.3.15
   H2O + L-Histidinol phosphate => L-Histidinol + Phosphate  (cytosol)
   Genes: WP_026606974.1

2. Histidinol dehydrogenase (HISTD), EC 1.1.1.23
   H2O + L-Histidinol + 2 NAD+ => 3 H+ + L-Histidine + 2 NADH  (cytosol)
   Genes: WP_026608532.1

3. Phosphoribosylpyrophosphate synthetase (PRPPS), EC 2.7.6.1
   ATP + Alpha-D-Ribose 5-phosphate <=> AMP + H+ + 5-Phospho-alpha-D-ribose 1-diphosphate  (cytosol)
   Genes: WP_026605742.1 or WP_026608157.1

4. ATP phosphoribosyltransferase (ATPPRT), EC 2.4.2.17
   ATP + 5-Phospho-alpha-D-ribose 1-diphosphate => Diphosphate + 1-(5-Phosphoribosyl)-ATP  (cytosol)
   Genes: WP_026608343.1

5. Phosphoribosyl-ATP pyrophosphatase (PRATPP), EC 3.6.1.31
   H2O + 1-(5-Phosphoribosyl)-ATP => H+ + Diphosphate + 1-(5-Phosphoribosyl)-AMP  (cytosol)
   Genes: WP_026605729.1 or WP_026606971.1

6. Phosphoribosyl-AMP cyclohydrolase (PRAMPC), EC 3.5.4.19
   H2O + 1-(5-Phosphoribosyl)-AMP => 1-(5-Phosphoribosyl)-5-[(5-phosphoribosylamino)methylideneamino]imidazole-4-carboxamide  (cytosol)
   Genes: WP_026605729.1 or WP_026606971.1

7. 1-(5-phosphoribosyl)-5-[(5-phosphoribosylamino)methylideneamino)imidazole-4-carboxamide isomerase (PRMICI), EC 5.3.1.16
   1-(5-Phosphoribosyl)-5-[(5-phosphoribosylamino)methylideneamino]imidazole-4-carboxamide <=> 5-[(5-phospho-1-deoxyribulos-1-ylamino)methylideneamino]-1-(5-phosphoribosyl)imidazole-4-carboxamide  (cytosol)
   Genes: WP_026606972.1 or WP_026608563.1

8. Imidazole-glycerol-3-phosphate synthase (IG3PS), EC 4.1.3.-
   L-Glutamine + 5-[(5-phospho-1-deoxyribulos-1-ylamino)methylideneamino]-1-(5-phosphoribosyl)imidazole-4-carboxamide => 5-Amino-1-(5-Phospho-D-ribosyl)imidazole-4-carboxamide + D-erythro-1-(Imidazol-4-yl)glycerol 3-phosphate + L-Glutamate + H+  (cytosol)
   Genes: WP_026606973.1 and WP_051335510.1

9. Imidazoleglycerol-phosphate dehydratase (IGPDH), EC 4.2.1.19
   D-erythro-1-(Imidazol-4-yl)glycerol 3-phosphate => H2O + 3-(Imidazol-4-yl)-2-oxopropyl phosphate  (cytosol)
   Genes: WP_026606974.1

Genes: WP_026608343.1, WP_026608532.1, WP_026606974.1, WP_026606973.1, WP_051335510.1, WP_026605729.1, WP_026606971.1, WP_026606972.1, WP_026608563.1, WP_026605742.1, WP_026608157.1